Organism: Lapillicoccus jejuensis. Proteins placed by automatic annotation (unreviewed entries).

Sub-pathway: FMN from riboflavin (ATP route)
Step 1 of 1: riboflavin kinase (EC 2.7.1.26); FAD synthase (EC 2.7.7.2). Genes: FB458_3090 (A0A542E3P7)
  riboflavin + ATP = FMN + ADP + H(+) [RHEA:14357]
  FMN + ATP + H(+) = FAD + diphosphate [RHEA:17237]

Pathway: FMN biosynthesis (cofactor biosynthesis) in Lapillicoccus jejuensis.
